Organism: Actinomadura hallensis. Proteins placed by automatic annotation (unreviewed entries).

Other members. Genes: FHX41_2787 (A0A543IEU7)

Pathway: malonyl-CoA biosynthesis (lipid metabolism) in Actinomadura hallensis.
